AGORA2 Cupriavidus metallidurans CH34: Cell wall biosynthesis
Organism: Cupriavidus metallidurans CH34
33 reactions and 26 genes.

reaction | equation | compartment | EC | gene rule | PMID
ETHAAL: Ethanolamine ammonia-lyase | Ethanolamine -> Acetaldehyde + Ammonium | cytosol | 4.3.1.7 | RMET_RS18595 or RMET_RS18600 | -
G1PACT: glucosamine-1-phosphate N-acetyltransferase | Acetyl-CoA + D-Glucosamine 1-phosphate -> N-Acetyl-D-glucosamine 1-phosphate + Coenzyme A + proton | cytosol | 2.3.1.157 | 266264.4.591_5_4.peg | -
GLNSP1: glutamine synthetase (uaaAgld) | ATP + Ammonium + Undecaprenyl-diphospho-N-acetylmuramoyl-(N-acetylglucosamine)-L-alanyl-D-glutamyl-L-lysyl-D-alanyl-D-alanine -> ADP + proton + hydrogenphosphate + Undecaprenyl-diphospho-N-acetylmuramoyl-(N-acetylglucosamine)-L-alanyl-D-glutaminyl-L-lysyl-D-alanyl-D-alanine | cytosol | 6.3.1.2 | RMET_RS10315 | -
HDG3PACT: Hexadecanoyl(palmitoyl)-glycerol-3-phosphate O-acyltransferase | Glycerol 3-phosphate + fa6coa,Iso-C16:0 CoA Isohexadecanoyl-CoA <-> 1-hexadecanoyl-sn-glycerol 3-phosphate + Coenzyme A | cytosol | - | RMET_RS02615 and RMET_RS12195 | -
PGAMT: phosphoglucosamine mutase | D-Glucosamine 1-phosphate <-> D-Glucosamine 6-phosphate | cytosol | 5.4.2.10 | 266264.4.2584_3.peg | -
PGPGT: Polyglycerol-phosphate alpha-glucosyltransferase | Prenol-45n teichoic acid + 45 UDPglucose <-> 45 proton + Prenol-45n teichoic acid-glucose substituted + 45 UDP | cytosol | - | RMET_RS13665 | -
SGAT: Stearoyl-glycerol-3-phosphate O-acyltransferase | Glycerol 3-phosphate + Stearoyl-CoA (n-C18:0CoA) -> 1-octadecanoyl-sn-glycerol 3-phosphate + Coenzyme A | cytosol | - | RMET_RS02615 and RMET_RS12195 | -
TDG3PACT: Tetradecanoyl-CoA(myristoyl)-glycerol-3-phosphate O-acyltransferase | Glycerol 3-phosphate + Tetradecanoyl-CoA (n-C14:0CoA) <-> 1-tetradecanoyl-sn-glycerol 3-phosphate + Coenzyme A | cytosol | - | RMET_RS02615 and RMET_RS12195 | -
TDPDRE: DTDP-4-Dehydrorhamnose 3, 5-Epimerase | dTDP-4-dehydro-6-deoxy-alpha-D-glucose(2-) -> dTDP-4-dehydro-6-deoxy-L-mannose(2-) | cytosol | 5.1.3.13 | RMET_RS13710 | -
TECA2S140: Myristoyl-lipoteichoic acid synthesis n=24 linked glucose substituted | Myristoyllipoteichoic acid (n=24), linked, unsubstituted + 24 UDPglucose <-> 24 proton + Myristoyllipoteichoic acid (n=24), linked, glucose substituted + 24 UDP | cytosol | - | RMET_RS13665 | -
TECA2S160: Palmitoyl-lipoteichoic acid synthesis n=24 linked glucose substituted | Palmitoyllipoteichoic acid (n=24), linked, unsubstituted + 24 UDPglucose <-> 24 proton + Palmitoyllipoteichoic acid (n=24), linked, glucose substituted + 24 UDP | cytosol | - | RMET_RS13665 | -
TECA2S180: Stearoyl-lipoteichoic acsd synthesis n=24 linked glucose substituted | Stearoyllipoteichoic acid (n=24), linked, unsubstituted + 24 UDPglucose <-> 24 proton + Stearoyllipoteichoic acid (n=24), linked, glucose substituted + 24 UDP | cytosol | - | RMET_RS13665 | -
TECA2SAI15: Anteisopentadecanoyl-lipoteichoic acid synthesis n=24 linked glucose substituted | Anteisopentadecanoyllipoteichoic acid (n=24), linked, unsubstituted + 24 UDPglucose <-> Anteisopentadecanoyllipoteichoic acid (n=24), linked, glucose substituted + 24 proton + 24 UDP | cytosol | - | RMET_RS13665 | -
TECA2SAI17: Anteisoheptadecanoyl-lipoteichoic acid synthesis n=24 linked glucose substituted | Anteisoheptadecanoyllipoteichoic acid (n=24), linked, unsubstituted + 24 UDPglucose <-> Anteisoheptadecanoyllipoteichoic acid (n=24), linked, glucose substituted + 24 proton + 24 UDP | cytosol | - | RMET_RS13665 | -
TECA2SI14: Isotetradecanoyl-lipoteichoic acid synthesis n=24 linked glucose substituted | Isotetradecanoyllipoteichoic acid (n=24), linked, unsubstituted + 24 UDPglucose <-> 24 proton + Isotetradecanoyllipoteichoic acid (n=24), linked, glucose substituted + 24 UDP | cytosol | - | RMET_RS13665 | -
TECA2SI15: Isopentadecanoyl-lipoteichoic acid synthesis n=24 linked glucose substituted | Isopentadecanoyllipoteichoic acid (n=24), linked, unsubstituted + 24 UDPglucose <-> 24 proton + Isopentadecanoyllipoteichoic acid (n=24), linked, glucose substituted + 24 UDP | cytosol | - | RMET_RS13665 | -
TECA2SI16: Isohexadecanoyl-lipoteichoic acid synthesis n=24 linked glucose substituted | Isohexadecanoyllipoteichoic acid (n=24), linked, unsubstituted + 24 UDPglucose <-> 24 proton + Isohexadecanoyllipoteichoic acid (n=24), linked, glucose substituted + 24 UDP | cytosol | - | RMET_RS13665 | -
TECA2SI17: Isoheptadecanoyl-lipoteichoic acid synthesis n=24 linked glucose substituted | Isoheptadecanoyllipoteichoic acid (n=24), linked, unsubstituted + 24 UDPglucose <-> 24 proton + Isoheptadecanoyllipoteichoic acid (n=24), linked, glucose substituted + 24 UDP | cytosol | - | RMET_RS13665 | -
UAPGR: UDP-N-acetylenolpyruvoylglucosamine reductase | proton + Nicotinamide adenine dinucleotide phosphate - reduced + UDP-N-acetyl-3-O-(1-carboxyvinyl)-D-glucosamine -> Nicotinamide adenine dinucleotide phosphate + UDP-N-acetylmuramate | cytosol | 1.1.1.158 | RMET_RS14535 | -
UAMAS: UDP-N-acetylmuramoyl-L-alanine synthetase | L-alanine + ATP + UDP-N-acetylmuramate -> ADP + proton + hydrogenphosphate + UDP-N-acetylmuramoyl-L-alanine | cytosol | 6.3.2.8 | RMET_RS15660 | -
UAMAGS: UDP-N-acetylmuramoyl-L-alanyl-D-glutamate synthetase | ATP + D-Glutamate + UDP-N-acetylmuramoyl-L-alanine -> ADP + proton + hydrogenphosphate + UDP-N-acetylmuramoyl-L-alanyl-D-glutamate | cytosol | 6.3.2.9 | RMET_RS15675 | -
UAAGDS: UDP-N-acetylmuramoyl-L-alanyl-D-glutamyl-meso-2,6-diaminopimelate synthetase | meso-2,6-Diaminoheptanedioate + ATP + UDP-N-acetylmuramoyl-L-alanyl-D-glutamate -> ADP + proton + hydrogenphosphate + UDP-N-acetylmuramoyl-L-alanyl-D-gamma-glutamyl-meso-2,6-diaminopimelate | cytosol | 6.3.2.13 | RMET_RS15690 | -
UGMDDS: UDP-N-acetylmuramoyl-L-alanyl-D-glutamyl-meso-2,6-diaminopimeloyl-D-alanyl-D-alanine synthetase | D-Alanyl-D-alanine + ATP + UDP-N-acetylmuramoyl-L-alanyl-D-gamma-glutamyl-meso-2,6-diaminopimelate -> ADP + proton + hydrogenphosphate + UDP-N-acetylmuramoyl-L-alanyl-D-glutamyl-meso-2,6-diaminopimeloyl-D-alanyl-D-alanine | cytosol | 6.3.2.15 | - | -
PAPPT3: phospho-N-acetylmuramoyl-pentapeptide-transferase (meso-2,6-diaminopimelate) | Undecaprenyl phosphate + UDP-N-acetylmuramoyl-L-alanyl-D-glutamyl-meso-2,6-diaminopimeloyl-D-alanyl-D-alanine -> Undecaprenyl-diphospho-N-acetylmuramoyl-L-alanyl-D-glutamyl-meso-2,6-diaminopimeloyl-D-alanyl-D-alanine + UMP | cytosol | 2.7.8.13 | RMET_RS15680 | -
UAGPT3: UDP-N-acetylglucosamine-N-acetylmuramyl-(pentapeptide)pyrophosphoryl-undecaprenol N-acetylglucosamine transferase | UDP-N-acetyl-alpha-D-glucosamine(2-) + Undecaprenyl-diphospho-N-acetylmuramoyl-L-alanyl-D-glutamyl-meso-2,6-diaminopimeloyl-D-alanyl-D-alanine -> proton + Undecaprenyl-diphospho-N-acetylmuramoyl-(N-acetylglucosamine)-L-ala-D-glu-meso-2,6-diaminopimeloyl-D-ala-D-ala + UDP | cytosol | 2.4.1.227 | RMET_RS15665 | -
GLNSP3: glutamine synthetase (uaagmda) | ATP + Ammonium + Undecaprenyl-diphospho-N-acetylmuramoyl-(N-acetylglucosamine)-L-ala-D-glu-meso-2,6-diaminopimeloyl-D-ala-D-ala -> ADP + proton + hydrogenphosphate + Undecaprenyl-diphospho-N-acetylmuramoyl-(N-acetylglucosamine)-L-alanyl-D-glutaminyl-meso-2,6-diaminopimeloyl-D-alanyl-D-alanine | cytosol | 6.3.1.2 | RMET_RS10315 | -
PEPGLY: Peptidoglycan subunit synthesis | Peptidoglycan polymer (n-1 subunits) + proton + Undecaprenyl-diphospho-N-acetylmuramoyl-(N-acetylglucosamine)-L-ala-D-glu-meso-2,6-diaminopimeloyl-D-ala-D-ala -> Peptidoglycan polymer (n subunits) + Carbon dioxide + Undecaprenyl diphosphate | cytosol | - | RMET_RS16415 or RMET_RS02820 or RMET_RS20670 or RMET_RS17730 or RMET_RS24815 or RMET_RS10805 | -
UDCPDP: undecaprenyl-diphosphatase | Water + Undecaprenyl diphosphate -> proton + hydrogenphosphate + Undecaprenyl phosphate | cytosol | 3.6.1.27 | RMET_RS13585 | -
PAPPT2: phospho-N-acetylmuramoyl-pentapeptide-transferase (gamma-glutamate) | UDP-N-acetylmuramoyl-L-alanyl-gamma-D-glutamyl-L-lysyl-D-alanyl-D-alanine + Undecaprenyl phosphate -> Undecaprenyl-diphospho-N-acetylmuramoyl-L-alanyl-gamma-D-glutamyl-L-lysyl-D-alanyl-D-alanine + UMP | cytosol | 2.7.8.13 | RMET_RS15680 | -
UAGPT2: UDP-N-acetylglucosamine-N-acetylmuramyl-(pentapeptide)pyrophosphoryl-undecaprenol N-acetylglucosamine transferase | Undecaprenyl-diphospho-N-acetylmuramoyl-L-alanyl-gamma-D-glutamyl-L-lysyl-D-alanyl-D-alanine + UDP-N-acetyl-alpha-D-glucosamine(2-) -> proton + Undecaprenyl-diphospho-N-acetylmuramoyl-(N-acetylglucosamine)-L-alanyl-gamma-D-glutamyl-L-lysyl-D-alanyl-D-alanine + UDP | cytosol | 2.4.1.227 | RMET_RS15665 | -
GLNSP2: glutamine synthetase (uaaGgla) | ATP + Ammonium + Undecaprenyl-diphospho-N-acetylmuramoyl-(N-acetylglucosamine)-L-alanyl-gamma-D-glutamyl-L-lysyl-D-alanyl-D-alanine -> ADP + proton + hydrogenphosphate + Undecaprenyl-diphospho-N-acetylmuramoyl-(N-acetylglucosamine)-L-alanyl-D-isoglutaminyl-L-lysyl-D-alanyl-D-alanine | cytosol | 6.3.1.2 | RMET_RS10315 | -
UDCPDPS: Undecaprenyl diphosphate synthase | Farnesyl diphosphate + 8 Isopentenyl diphosphate -> 8 Diphosphate + Undecaprenyl diphosphate | cytosol | 2.5.1.31 | RMET_RS07250 | -
URFGTT | 2-Octaprenyl-6-methoxy-1,4-benzoquinone + S-Adenosyl-L-methionine -> 2-Octaprenyl-3-methyl-6-methoxy-1,4-benzoquinone + S-Adenosyl-L-homocysteine + proton | cytosol | 2.1.1.- | 266264.4.4619_13.peg or 266264.4.5650_13.peg or 266264.4.776_13.peg | -

Genes: RMET_RS18595, RMET_RS18600, 266264.4.591_5_4.peg, RMET_RS10315, RMET_RS02615, RMET_RS12195, RMET_RS15680, RMET_RS16415, RMET_RS02820, RMET_RS20670, RMET_RS17730, RMET_RS24815, RMET_RS10805, 266264.4.2584_3.peg, RMET_RS13665, RMET_RS13710, RMET_RS15690, RMET_RS15665, RMET_RS15675, RMET_RS15660, RMET_RS14535, RMET_RS13585, RMET_RS07250, 266264.4.4619_13.peg, 266264.4.5650_13.peg, 266264.4.776_13.peg